16bestgem Undaria pinnatifida: mannitol cycle
Organism: Undaria pinnatifida
3 reactions and 6 genes.

1. D-Mannitol:NAD+ 2-oxidoreductase
   NAD+ + D-mannitol → keto-D-fructose + NADH + H+  (cytosol)
   Genes: UNPIN0164CG0060

2. RXN-14515
   keto-D-fructose → β-D-fructofuranose  (cytosol)

3. ATP:D-fructose 6-phosphotransferase
   β-D-fructofuranose + ATP → H+ + β-D-fructofuranose 6-phosphate + ADP  (cytosol)
   Genes: (UNPIN0005CG0720) or (UNPIN0235CG0180) or (UNPIN0018CG0360) or (UNPIN0021CG0660) or (UNPIN0373CG0240)